UMP biosynthesis via de novo pathway in Megasphaera hutchinsoni

Class: Pyrimidine metabolism. Proteins placed by automatic annotation (unreviewed entries).

Sub-pathway: (S)-dihydroorotate from bicarbonate
Step 1 of 3: carbamoyl-phosphate synthase (glutamine-hydrolyzing) (EC 6.3.5.5); glutaminase (EC 3.5.1.2). Genes: carA (HMPREF3182_00004, A0A134CM82)
  hydrogencarbonate + L-glutamine + 2 ATP + H2O = carbamoyl phosphate + L-glutamate + 2 ADP + phosphate + 2 H(+) [RHEA:18633]
  L-glutamine + H2O = L-glutamate + NH4(+) [RHEA:15889]
Step 1 of 3: carbamoyl-phosphate synthase (glutamine-hydrolyzing) (EC 6.3.5.5); carbamoyl-phosphate synthase (ammonia) (EC 6.3.4.16). Genes: carB (HMPREF3182_00003, A0A134CM77)
  hydrogencarbonate + L-glutamine + 2 ATP + H2O = carbamoyl phosphate + L-glutamate + 2 ADP + phosphate + 2 H(+) [RHEA:18633]
  hydrogencarbonate + NH4(+) + 2 ATP = carbamoyl phosphate + 2 ADP + phosphate + 2 H(+) [RHEA:18029]
Step 2 of 3: aspartate carbamoyltransferase (EC 2.1.3.2). Genes: pyrB (HMPREF3182_00006, A0A134CM90)
  carbamoyl phosphate + L-aspartate = N-carbamoyl-L-aspartate + phosphate + H(+) [RHEA:20013]
Step 3 of 3: dihydroorotase (EC 3.5.2.3). Genes: pyrC (HMPREF3182_00005, A0A134CM73)
  (S)-dihydroorotate + H2O = N-carbamoyl-L-aspartate + H(+) [RHEA:24296]

Sub-pathway: UMP from orotate
Step 1 of 2: orotate phosphoribosyltransferase (EC 2.4.2.10). Genes: pyrE (HMPREF3182_01529, A0A134CDD1)
  orotidine 5'-phosphate + diphosphate = orotate + 5-phospho-alpha-D-ribose 1-diphosphate [RHEA:10380]
Step 2 of 2: orotidine-5'-phosphate decarboxylase (EC 4.1.1.23). Genes: pyrF (HMPREF3182_01530, A0A134CDE7)
  orotidine 5'-phosphate + H(+) = UMP + CO2 [RHEA:11596]

Not placed at a step:
Member. Genes: pyrD (HMPREF3182_01023, A0A134CEG0)
  (S)-dihydroorotate + A = orotate + AH2 [RHEA:18073]
